Pathway: Ribosome - Parasphingorhabdus cellanae
KEGG pathway parj03010
Organism: Parasphingorhabdus cellanae (Prokaryotes > Bacteria > Alphaproteobacteria > Parasphingorhabdus)
The steps and any description are KEGG's general ones. This genome's genes are matched to them by orthology.
Only part of this genome's gene assignments is listed here.
Class: Genetic Information Processing > Translation

[Genes]
- rplA (J4G78_12080): large subunit ribosomal protein L1 [K02863]
- rplJ (J4G78_12100): large subunit ribosomal protein L10 [K02864]
- rplK (J4G78_12075): large subunit ribosomal protein L11 [K02867]
- rplM (J4G78_11560): large subunit ribosomal protein L13 [K02871]
- rplN (J4G78_15870): large subunit ribosomal protein L14 [K02874]
- rplP (J4G78_15855): large subunit ribosomal protein L16 [K02878]
- rplQ (J4G78_15975): large subunit ribosomal protein L17 [K02879]
- rplR (J4G78_15900): large subunit ribosomal protein L18 [K02881]
- rplS (J4G78_01585): large subunit ribosomal protein L19 [K02884]
- rplB (J4G78_15835): large subunit ribosomal protein L2 [K02886]
- rplT (J4G78_11230): large subunit ribosomal protein L20 [K02887]
- rplU (J4G78_12670): large subunit ribosomal protein L21 [K02888]
- rplV (J4G78_15845): large subunit ribosomal protein L22 [K02890]
- rplX (J4G78_15875): large subunit ribosomal protein L24 [K02895]
- J4G78_02040: 50S ribosomal protein L25/general stress protein Ctc [K02897]
- rpmA (J4G78_12665): large subunit ribosomal protein L27 [K02899]
- rpmB (J4G78_11835): large subunit ribosomal protein L28 [K02902]
- rpmC (J4G78_15860): large subunit ribosomal protein L29 [K02904]
- rplC (J4G78_15820): large subunit ribosomal protein L3 [K02906]
- rpmD (J4G78_15910): large subunit ribosomal protein L30 [K02907]
- rpmE (J4G78_17405): large subunit ribosomal protein L31 [K02909]
- rpmF (J4G78_08805): large subunit ribosomal protein L32 [K02911]
- rpmG (J4G78_11030): large subunit ribosomal protein L33 [K02913]
- rpmH (J4G78_10245): large subunit ribosomal protein L34 [K02914]
- rpmI (J4G78_11235): large subunit ribosomal protein L35 [K02916]
- ykgO (J4G78_11450): large subunit ribosomal protein L36 [K02919]
- rplD (J4G78_15825): large subunit ribosomal protein L4 [K02926]
- rplE (J4G78_15880): large subunit ribosomal protein L5 [K02931]
- rplF (J4G78_15895): large subunit ribosomal protein L6 [K02933]
- rplL (J4G78_12105): large subunit ribosomal protein L7/L12 [K02935]
- rplI (J4G78_01980): large subunit ribosomal protein L9 [K02939]
- rpsA (J4G78_05935): small subunit ribosomal protein S1 [K02945]
- rpsJ (J4G78_15815): small subunit ribosomal protein S10 [K02946]
- rpsK (J4G78_15965): small subunit ribosomal protein S11 [K02948]
- rpsL (J4G78_15795): small subunit ribosomal protein S12 [K02950]
- rpsM (J4G78_15960): small subunit ribosomal protein S13 [K02952]
- rpsN (J4G78_15885): small subunit ribosomal protein S14 [K02954]
- rpsO (J4G78_03480): small subunit ribosomal protein S15 [K02956]
- rpsP (J4G78_01605): small subunit ribosomal protein S16 [K02959]
- rpsQ (J4G78_15865): small subunit ribosomal protein S17 [K02961]
- J4G78_01975: 30S ribosomal protein S18 [K02963]
- rpsS (J4G78_15840): small subunit ribosomal protein S19 [K02965]
- rpsB (J4G78_17350): small subunit ribosomal protein S2 [K02967]
- rpsT (J4G78_13730): small subunit ribosomal protein S20 [K02968]
- rpsC (J4G78_15850): small subunit ribosomal protein S3 [K02982]
- rpsD (J4G78_17525): small subunit ribosomal protein S4 [K02986]
- rpsE (J4G78_15905): small subunit ribosomal protein S5 [K02988]
- rpsF (J4G78_01970): small subunit ribosomal protein S6 [K02990]
- rpsG (J4G78_15800): small subunit ribosomal protein S7 [K02992]
- rpsH (J4G78_15890): small subunit ribosomal protein S8 [K02994]
- rpsI (J4G78_11565): small subunit ribosomal protein S9 [K02996]
